Lipoprotein biosynthesis (N-acyl transfer) in Legionella busanensis

Class: Protein modification. Proteins placed by automatic annotation (unreviewed entries).

Member: apolipoprotein N-acyltransferase (EC 2.3.1.269). Genes: cutE (NCTC13316_01362, A0A378JJM7)
  N-terminal S-1,2-diacyl-sn-glyceryl-L-cysteinyl-[lipoprotein] + a glycerophospholipid = N-acyl-S-1,2-diacyl-sn-glyceryl-L-cysteinyl-[lipoprotein] + a 2-acyl-sn-glycero-3-phospholipid + H(+) [RHEA:48228]
